A KEGG organism pathway
Organism: Hymenobacter sediminicola (Prokaryotes > Bacteria > Bacteroidota > Hymenobacter)
Derived from the reference map by orthology, which does not show that the pathway is active here.
Only part of this genome's gene assignments is listed here.

[Reactions]
Hydrogen selenide => Selenophosphoric acid. ATP + Hydrogen selenide + H2O <=> AMP + Selenophosphoric acid + Orthophosphate (R03595, EC 2.7.9.3). Catalysed by selenide, water dikinase: selD (H4317_17425).
L-Selenocystathionine => Selenohomocysteine. L-Selenocystathionine + H2O <=> Selenohomocysteine + Ammonia + Pyruvate (R04941, EC 4.4.1.13). Catalysed by cysteine-S-conjugate beta-lyase: H4317_04590.
Selenohomocysteine => L-Selenomethionine. Selenohomocysteine + 5-Methyltetrahydropteroyltri-L-glutamate <=> L-Selenomethionine + Tetrahydropteroyltri-L-glutamate (R09365, EC 2.1.1.13). Catalysed by 5-methyltetrahydrofolate--homocysteine methyltransferase: metH (H4317_01000).
L-Selenomethionine => Methaneselenol. L-Selenomethionine + H2O <=> Methaneselenol + Ammonia + 2-Oxobutanoate (R04770, EC 4.4.1.11). Catalysed by methionine-gamma-lyase: H4317_06780.
L-Selenomethionine => Selenomethionyl-tRNA(Met). ATP + L-Selenomethionine + tRNA(Met) <=> AMP + Diphosphate + Selenomethionyl-tRNA(Met) (R04773, EC 6.1.1.10). Catalysed by methionyl-tRNA synthetase: metG (H4317_15505).
Selenite => Hydrogen selenide. Hydrogen selenide + 3 NADP+ + 3 H2O <=> Selenite + 3 NADPH + 5 H+ (R03596, EC 1.8.1.9). Catalysed by thioredoxin reductase (NADPH): H4317_00455, H4317_04565, trxB (H4317_09625).
Methylselenic acid => Methaneselenol. 2 NADPH + 2 H+ + Methylselenic acid <=> 2 NADP+ + 2 H2O + Methaneselenol (R09372, EC 1.8.1.9). Catalysed by thioredoxin reductase (NADPH): H4317_00455, H4317_04565, trxB.

The pathway described above: Selenocompound metabolism - Hymenobacter sediminicola
KEGG pathway hsk00450
Class: Metabolism > Metabolism of other amino acids
